A KEGG organism pathway
Organism: Trichoplusia ni (cabbage looper) (Eukaryotes > Animals > Insects > Lepidoptera)
Derived from the reference map by orthology, which does not show that the pathway is active here.

[Interactions and regulation (reference wiring, genes placed by orthology)]
  wb group (wb, LanA, LanB1, LanB2, 113501374 [LAMA1_2]) activates mys.
  Col4a1 group (Col4a1, vkg, CPR146, 113496840 [COL2A], 113494238 [COL9A]) activates mys.
  wb group activates mys.
  Col4a1 group activates mys.
  wb group activates mys.
  Tsp activates mys.
  wb group activates mys.
  Tsp activates mys.
  Col4a1 group activates mys.
  Col4a1 group activates mys.
  wb group activates the complex of mys + mew.
  Tsp activates the complex of mys + 113497504 [ITGA4]/113508697 [ITGA4].
  vkg group (Col4a1, vkg, CPR146, Tsp, wb, LanA, LanB1, LanB2, 113496840 [COL2A], 113494238 [COL9A], 113501374 [LAMA1_2]) activates the complex of mys + mew group (mew, if, 113497504 [ITGA4], 113508697 [ITGA4]).
  The complex of mys + mew group activates jbug/cher, rhea/113498231 [TLN], Vinc, Pax, Actn, 113498775 [FERMT2], the complex of parvin + stck + Ilk, Fak and Src64B.
  Pax activates A1 group (A1, A2, 113506179 [ACTB_G1], 113507353 [ACTB_G1], 113507354 [ACTB_G1]).
  Vinc activates A1 group.
  rhea/113498231 [TLN] activates A1 group.
  jbug/cher activates A1 group.
  The complex of parvin + stck + Ilk activates A1 group.
  Actn activates A1 group.
  Src64B activates Pi3K21B/Pi3K92E.
  Pi3K21B/Pi3K92E indirectly activates Akt.
  Akt activates TOR1/mTor by phosphorylation.
  Fak activates Pi3K21B/Pi3K92E.
  Ilk inhibits sgg by phosphorylation.
  Ilk activates Akt by phosphorylation.
  sgg inhibits arm by phosphorylation.
  arm indirectly activates cycD/113508047 [CCND3].
  RhoL/Mtl/113494689 [RAC1] indirectly activates A1 group.
  Cdc42 indirectly activates A1 group.
  113497883 [IGF1]/113507309 [VEGFB] activates Egfr/Pvr/113496051 [IGF1R].
  Egfr/Pvr/113496051 [IGF1R] binds dock.
  dock binds stck.

[Genes]
  113496840: fibril-forming collagen alpha chain-like [K19719]
  Col4a1 (113501210): collagen alpha-1(IV) chain [K06237]
  vkg (113501211): collagen alpha-1(IV) chain [K06237]
  CPR146 (113502325): collagen alpha-2(IV) chain-like isoform X1 [K06237]
  113494238: collagen alpha-1(IX) chain-like [K08131]
  wb (113501373): laminin subunit alpha-1-like [K05637]
  113501374: laminin subunit alpha-2-like [K05637]
  LanA (113499980): LOW QUALITY PROTEIN: laminin subunit alpha [K06240]
  LanB1 (113508286): laminin subunit beta-1 [K05636]
  LanB2 (113499965): laminin subunit gamma-1 [K05635]
  mys (113504609): integrin beta-PS [K05719]
  Tsp (113502927): cartilage oligomeric matrix protein [K04659]
  mew (113498967): integrin alpha-PS1 isoform X1 [K06583]
  113497504: integrin alpha-PS4-like isoform X1 [K06483]
  113508697: integrin alpha-8-like [K06483]
  if (113508828): integrin alpha-PS2 isoform X1 [K06584]
  jbug (113492703): filamin-C isoform X1 [K04437]
  cher (113497913): filamin-A isoform X1 [K04437]
  113498231: talin-1-like [K06271]
  rhea (113499982): talin-1 isoform X1 [K06271]
  Pax (113506681): paxillin isoform X1 [K05760]
  Vinc (113497872): vinculin [K05700]
  Actn (113495698): alpha-actinin, sarcomeric isoform X1 [K05699]
  113498775: unc-112-related protein-like [K17083]
  parvin (113495957): beta-parvin [K06275]
  Ilk (113497766): integrin-linked protein kinase [K06272; EC 2.7.11.1]
  stck (113496330): LIM and senescent cell antigen-like-containing domain protein 1 isoform X1 [K23354]
  A1 (113495705): actin, muscle [K05692]
  A2 (113501708): actin, muscle-type A2 [K05692]
  113506179: actin, cytoplasmic A3a [K05692]
  113507353: actin-5C [K05692]
  113507354: actin, cytoplasmic A3a [K05692]
  RhoL (113492716): ras-like GTP-binding protein RhoL [K04392]
  113494689: ras-related protein Rac1 [K04392]
  Mtl (113505956): ras-related C3 botulinum toxin substrate 1 [K04392]
  Cdc42 (113495620): cdc42 homolog [K04393]
  sgg (113496083): glycogen synthase kinase-3 beta-like isoform X1 [K03083; EC 2.7.11.26]
  arm (113504439): armadillo segment polarity protein isoform X1 [K02105]
  cycD (113508375): G1/S-specific cyclin-D2-like [K10151]
  113508047: G1/S-specific cyclin-D3 [K10152]
  Akt (113495656): RAC serine/threonine-protein kinase [K04456; EC 2.7.11.1]
  TOR1 (113507623): serine/threonine-protein kinase Tor-like isoform X1 [K07203; EC 2.7.11.1]
  mTor (113507625): serine/threonine-protein kinase mTOR [K07203; EC 2.7.11.1]
  Fak (113494203): focal adhesion kinase 1 isoform X1 [K05725; EC 2.7.10.2]
  Src64B (113497265): tyrosine-protein kinase Src64B isoform X1 [K05704; EC 2.7.10.2]
  Pi3K92E (113504471): phosphatidylinositol 4,5-bisphosphate 3-kinase catalytic subunit delta isoform [K00922; EC 2.7.1.153]
  Pi3K21B (113497575): phosphatidylinositol 3-kinase regulatory subunit gamma [K02649]
  113507309: balbiani ring protein 3-like isoform X1 [K16858]
  113497883: insulin-related peptide 2-like [K05459]
  Egfr (113507132): epidermal growth factor receptor isoform X1 [K04361; EC 2.7.10.1]
  113496051: insulin-like growth factor 1 receptor isoform X1 [K05087; EC 2.7.10.1]
  Pvr (113508407): vascular endothelial growth factor receptor 1 isoform X1 [K05096; EC 2.7.10.1]
  dock (113493064): cytoplasmic protein NCK1 isoform X1 [K19862]

The pathway described above: Integrin signaling - Trichoplusia ni (cabbage looper)
KEGG pathway tnl04518
